One subsystem of Gut microbiome atlas model msp_0442, a genome-scale metabolic model of unclassified Flavonifractor (metagenomic species pangenome msp_0442): 12 reactions.
The model file names no subsystems; reactions are grouped by the subsystem or pathway that their identifiers have in BiGG, VMH, KEGG or MetaCyc, so a group may be only a fragment of its pathway.

1. beta-D-Glucoside glucohydrolase, EC 3.2.1.21
   H2O + CELB => 2 beta-D-Glucose  (cytosol)

2. 1,4-beta-D-Glucan glucohydrolase, EC 3.2.1.74, 3.2.1.21
   H2O + CELB => 2 D-Glucose  (cytosol)

3. Amylomaltase (maltotriose), EC 2.4.1.25
   Maltose + Amylotriose <=> D-Glucose + Maltotetraose  (cytosol)

4. Amylomaltase (maltotetraose), EC 2.4.1.25
   Maltose + Maltotetraose <=> D-Glucose + Maltopentaose  (cytosol)

5. Amylomaltase (maltopentaose), EC 2.4.1.25
   Maltose + Maltopentaose <=> D-Glucose + Maltohexaose  (cytosol)

6. beta-D-Glucose 1-phosphate 1,6-phosphomutase, EC 5.4.2.6
   beta-D-Glucose 1-phosphate <=> beta-D-Glucose 6-phosphate  (cytosol)

7. 1,4-alpha-D-Glucan:orthophosphate alpha-D-glucosyltransferase, EC 2.4.1.1
   Phosphate + H+ + Starch <=> Glucose-1-phosphate + Amylose  (cytosol)

8. ATP:alpha-D-glucose-1-phosphate adenyltransferase, EC 2.7.7.27
   ATP + Glucose-1-phosphate <=> PPi + ADPglucose  (cytosol)

9. Cyclomaltodextrin dextrin-hydrolase (decyclizing), EC 3.2.1.54
   H2O + Cyclomaltodextrin => Maltodextrin  (cytosol)

10. D-Glucoside glucohydrolase, EC 3.2.1.21
   H2O + D-Glucoside => D-Glucose + ROH  (cytosol)

11. 1,4-alpha-D-Glucan maltohydrolase, EC 3.2.1.2
   Starch => 4 D-Glucose + Maltose  (cytosol)

12. alpha-D-Glucoside glucohydrolase, EC 3.2.1.20
   H2O + Maltose => 2 D-Glucose  (cytosol)

Subsystem: Starch and sucrose metabolism